Protein pupylation in Nonomuraea terrae

Class: Protein modification. Proteins placed by automatic annotation (unreviewed entries).

Other members. Genes: pafA (E1286_45600, A0A4R4XJE2)
